MapMan bin: Cytoskeleton organisation > microtubular network > Kinesin microtubule-based motor protein activities > motor protein (Kinesin-10)
Species: Pisum sativum
Database: MapMan bin assignment (PLAZA 5.0)
Identifier: 20.1.3.9
Parent bin: Cytoskeleton organisation > microtubular network > Kinesin microtubule-based motor protein activities

Genes assigned to this bin (3):
- Psat0s2150g0040
- Psat3g140080
- Psat6g117880
